Organism: Thauera chlorobenzoica. Proteins placed by automatic annotation (unreviewed entries).

Sub-pathway: thiamine phosphate from 4-amino-2-methyl-5-diphosphomethylpyrimidine and 4-methyl-5-(2-phosphoethyl)-thiazole
Step 1 of 1: thiamine phosphate synthase (EC 2.5.1.3). Genes: thiE (Tchl_0506, A0A1H5W4T9)
  4-methyl-5-(2-phosphooxyethyl)-thiazole + 4-amino-2-methyl-5-(diphosphooxymethyl)pyrimidine + H(+) = thiamine phosphate + diphosphate [RHEA:22328]
  2-[(2R,5Z)-2-carboxy-4-methylthiazol-5(2H)-ylidene]ethyl phosphate + 4-amino-2-methyl-5-(diphosphooxymethyl)pyrimidine + 2 H(+) = thiamine phosphate + CO2 + diphosphate [RHEA:47844]
  2-(2-carboxy-4-methylthiazol-5-yl)ethyl phosphate + 4-amino-2-methyl-5-(diphosphooxymethyl)pyrimidine + 2 H(+) = thiamine phosphate + CO2 + diphosphate [RHEA:47848]

Sub-pathway: thiamine diphosphate from thiamine phosphate
Step 1 of 1: thiamine-phosphate kinase (EC 2.7.4.16). Genes: thiL (Tchl_1537, A0A1H5WLK3)
  thiamine phosphate + ATP = thiamine diphosphate + ADP [RHEA:15913]

Not placed at a step:
Member: phosphomethylpyrimidine synthase (EC 4.1.99.17). Genes: thiC (Tchl_0833, A0A1H5U554)
  5-amino-1-(5-phospho-beta-D-ribosyl)imidazole + S-adenosyl-L-methionine = 4-amino-2-methyl-5-(phosphooxymethyl)pyrimidine + CO + 5'-deoxyadenosine + formate + L-methionine + 3 H(+) [RHEA:24840]
Member: thiazole synthase (EC 2.8.1.10). Genes: thiG (Tchl_1140, A0A1H5SSL3)
  [ThiS sulfur-carrier protein]-C-terminal-Gly-aminoethanethioate + 2-iminoacetate + 1-deoxy-D-xylulose 5-phosphate = [ThiS sulfur-carrier protein]-C-terminal Gly-Gly + 2-[(2R,5Z)-2-carboxy-4-methylthiazol-5(2H)-ylidene]ethyl phosphate + 2 H2O + H(+) [RHEA:26297]
Other members. Genes: Tchl_0505 (A0A1H5W5G1), Tchl_0834 (A0A1L6F9X2)

Pathway: thiamine diphosphate biosynthesis (cofactor biosynthesis) in Thauera chlorobenzoica.
